MapMan bin: Enzyme classification > EC_1 oxidoreductases > EC_1.8 oxidoreductase acting on sulfur group of donor
Species: Erigeron canadensis
Database: MapMan bin assignment (PLAZA 5.0)
Identifier: 50.1.8
Parent bin: Enzyme classification > EC_1 oxidoreductases

Genes assigned to this bin (1):
- ECA234G3951
